Penicillin and cephalosporin biosynthesis - Streptomyces fodineus
KEGG pathway spun00311
Organism: Streptomyces fodineus (Prokaryotes > Bacteria > Actinomycetota > Streptomyces)
Derived from the reference map by orthology, which does not show that the pathway is active here.
Class: Metabolism > Biosynthesis of other secondary metabolites

Penicillins (Penams) and cephalosporins (cephems) are beta-lactam antibiotics containing 6-aminopenicillanate (6-APA) and 7-aminocephalosporanate (7-ACA) nuclei, respectively. 6-APA and 7-ACA are key intermediates for a variety of semisynthetic penicillin and cephalosporin derivatives. Penicillins are produced only by fungi, while cephalosporins (including cephamycins) are produced by fungi and bacteria. Both antibiotics are synthesized from L-2-aminoadipate, L-cysteine and L-valine through a common pathway. It starts with the condensation of these three amino acids by the non-ribosomal peptide synthetase to form the tripeptide delta-(L-2-aminoadipyl)-L-cysteinyl-D-valine (ACV). The linear ACV tripeptide is then converted to bicyclic isopenicillin N by isopenicillin N synthase, in which the beta-lactam ring is formed. Isopenicillin N is the branch point of penicillin and cephalosporin pathways.

[Reactions]
- Cephalosporin C => Deacetylcephalosporin C. Cephalosporin C + H2O <=> Deacetylcephalosporin C + Acetate (R03062, EC 3.1.1.41). Catalysed by cephalosporin-C deacetylase: BFF78_38385.
- Cephalosporin C => (7R)-7-(5-Carboxy-5-oxopentanoyl)aminocephalosporinate. Cephalosporin C + H2O + Oxygen <=> (7R)-7-(5-Carboxy-5-oxopentanoyl)aminocephalosporinate + Ammonia + Hydrogen peroxide (R07400, EC 1.4.3.3). Catalysed by D-amino-acid oxidase: BFF78_06535, BFF78_37385.
- Penicillin => 6-Aminopenicillanate. Penicillin + H2O <=> Carboxylate + 6-Aminopenicillanate (R02170, EC 3.5.1.11). Catalysed by penicillin G amidase: BFF78_24420.
- Penicillin => Penicilloic acid. Penicillin + H2O <=> Penicilloic acid (R06363, EC 3.5.2.6). Catalysed by beta-lactamase class A: BFF78_02940, BFF78_02950, BFF78_05460.

[Compounds on the reference map, across all species]
L-Cysteine; L-Valine; Penicillin; Cephalosporin C; L-2-Aminoadipate; 6-Aminopenicillanate; Deacetylcephalosporin C; (7R)-7-(5-Carboxy-5-oxopentanoyl)aminocephalosporinate; delta-(L-2-Aminoadipyl)-L-cysteinyl-D-valine; Isopenicillin N; Penicillin N; Deacetoxycephalosporin C; Cephamycin C; Penicilloic acid; O-Carbamoyl-deacetylcephalosporin C; 7a-Hydroxy-O-carbamoyl-deacetylcephalosporin C; 7-Aminocephalosporanic acid; (7R)-7-(4-Carboxybutanamido)cephalosporanate

[Related pathways]
- Lysine degradation
